Fatty acid synthesis in Brachyspira aalborgi PC5587 u
Subsystem of AGORA2 Brachyspira aalborgi PC5587 u, a genome-scale metabolic model of Brachyspira aalborgi PC5587 u, version 2.01. It holds 98 reactions and 9 genes.

1. 3-hydroxyacyl-CoA ((R)-3-hydroxybutanoyl-CoA) (ECOAH1R), EC 4.2.1.55
   (R)-3-hydroxybutanoyl-CoA(4-) <-> crotonoyl-CoA(4-) + H2O  (cytosol)
   Genes: Brachyspira_aalborgi_PC5587_u__.RAST.CDS.1596

2. Fatty-Acid- Coenzyme A Ligase (Tetradecanoate) (FACOAL140i), EC 6.2.1.3
   ATP + CoA + tetradecanoate (n-C14:0) -> AMP + Diphosphate + Tetradecanoyl-CoA (n-C14:0CoA)  (cytosol)
   Genes: Brachyspira_aalborgi_PC5587_u__.RAST.CDS.2203 or Brachyspira_aalborgi_PC5587_u__.RAST.CDS.1450

3. C160 Fatty Acid Activation (FACOAL160i), EC 6.2.1.3
   ATP + CoA + Hexadecanoate (n-C16:0) -> AMP + Palmitoyl-CoA (n-C16:0CoA) + Diphosphate  (cytosol)
   Genes: Brachyspira_aalborgi_PC5587_u__.RAST.CDS.1450 or Brachyspira_aalborgi_PC5587_u__.RAST.CDS.2203

4. Fatty-Acid- Coenzyme A Ligase (Hexadecenoate) (FACOAL161)
   ATP + CoA + Hexadecenoate (n-C16:1) <-> AMP + Hexadecenoyl-CoA (n-C16:1CoA) + Diphosphate  (cytosol)
   Genes: Brachyspira_aalborgi_PC5587_u__.RAST.CDS.2203 or Brachyspira_aalborgi_PC5587_u__.RAST.CDS.1450

5. C180 Fatty Acid Activation (FACOAL180i), EC 6.2.1.3
   ATP + CoA + octadecanoate (n-C18:0) -> AMP + Diphosphate + Stearoyl-CoA (n-C18:0CoA)  (cytosol)
   Genes: Brachyspira_aalborgi_PC5587_u__.RAST.CDS.1450 or Brachyspira_aalborgi_PC5587_u__.RAST.CDS.2203

6. C181 Fatty Acid Activation (FACOAL181i), EC 6.2.1.3
   ATP + CoA + octadecenoate (n-C18:1) -> AMP + Octadecenoyl-CoA (n-C18:1CoA) + Diphosphate  (cytosol)
   Genes: Brachyspira_aalborgi_PC5587_u__.RAST.CDS.2203 or Brachyspira_aalborgi_PC5587_u__.RAST.CDS.1450

7. fatty-acid--CoA ligase (ANTEISO15) (FACOALAI15), EC 6.2.1.3
   ATP + CoA + Fatty acid (Anteiso-C15:0) <-> fa4coa,Anteiso-C15:0 CoA Anteisopentadecanoyl-CoA + AMP + Diphosphate  (cytosol)
   Genes: Brachyspira_aalborgi_PC5587_u__.RAST.CDS.1450 or Brachyspira_aalborgi_PC5587_u__.RAST.CDS.2203

8. fatty-acid--CoA ligase (ANTEISO17) (FACOALAI17), EC 6.2.1.3
   ATP + CoA + Fatty acid (Anteiso-C17:0) <-> fa12coa,Anteiso-C17:0 CoA Anteisoheptadecanoyl-CoA + AMP + Diphosphate  (cytosol)
   Genes: Brachyspira_aalborgi_PC5587_u__.RAST.CDS.2203 or Brachyspira_aalborgi_PC5587_u__.RAST.CDS.1450

9. fatty-acid--CoA ligase (ISO14) (FACOALI14), EC 6.2.1.3
   ATP + CoA + Fatty acid (Iso-C14:0) <-> AMP + fa1coa,Iso-C14:0 CoA Isotetradecanoyl-CoA + Diphosphate  (cytosol)
   Genes: Brachyspira_aalborgi_PC5587_u__.RAST.CDS.2203 or Brachyspira_aalborgi_PC5587_u__.RAST.CDS.1450

10. fatty-acid--CoA ligase (ISO15) (FACOALI15), EC 6.2.1.3
   ATP + CoA + Fatty acid (Iso-C15:0) <-> AMP + fa3coa,Iso-C15:0 CoA Isopentadecanoyl-CoA + Diphosphate  (cytosol)
   Genes: Brachyspira_aalborgi_PC5587_u__.RAST.CDS.2203 or Brachyspira_aalborgi_PC5587_u__.RAST.CDS.1450

11. fatty-acid--CoA ligase (ISO16) (FACOALI16), EC 6.2.1.3
   ATP + CoA + Fatty acid (iso-C16:0) <-> AMP + fa6coa,Iso-C16:0 CoA Isohexadecanoyl-CoA + Diphosphate  (cytosol)
   Genes: Brachyspira_aalborgi_PC5587_u__.RAST.CDS.1450 or Brachyspira_aalborgi_PC5587_u__.RAST.CDS.2203

12. fatty-acid--CoA ligase (ISO17) (FACOALI17), EC 6.2.1.3
   ATP + CoA + Fatty acid (Iso-C17:0) <-> AMP + fa11coa, Iso-C17:0 CoA Isoheptadecanoyl-CoA + Diphosphate  (cytosol)
   Genes: Brachyspira_aalborgi_PC5587_u__.RAST.CDS.2203 or Brachyspira_aalborgi_PC5587_u__.RAST.CDS.1450

13. 3-hydroxyacyl-CoA dehydrogenase (acetoacetyl-CoA) (HACD1), EC 1.1.1.35
   Acetoacetyl-CoA + H+ + NADH <-> (S)-3-hydroxybutanoyl-CoA(4-) + NAD+  (cytosol)
   Genes: Brachyspira_aalborgi_PC5587_u__.RAST.CDS.1597 and unknown gene

14. 3-hydroxyacyl-CoA dehydrogenase (3-oxohexanoyl-CoA) (HACD2), EC 1.1.1.35
   3-Oxohexanoyl-CoA + H+ + NADH <-> (S)-3-Hydroxyhexanoyl-CoA + NAD+  (cytosol)
   Genes: Brachyspira_aalborgi_PC5587_u__.RAST.CDS.1597 and unknown gene

15. 3-hydroxyacyl-CoA dehydrogenase (3-oxooctanoyl-CoA) (HACD3), EC 1.1.1.35
   3-Oxooctanoyl-CoA + H+ + NADH <-> (S)-3-Hydroxyoctanoyl-CoA + NAD+  (cytosol)
   Genes: Brachyspira_aalborgi_PC5587_u__.RAST.CDS.1597 and unknown gene

16. 3-hydroxyacyl-CoA dehydrogenase (3-oxodecanoyl-CoA) (HACD4), EC 1.1.1.35
   3-Oxodecanoyl-CoA + H+ + NADH <-> (S)-3-Hydroxydecanoyl-CoA + NAD+  (cytosol)
   Genes: unknown gene and Brachyspira_aalborgi_PC5587_u__.RAST.CDS.1597

17. 3-hydroxyacyl-CoA dehydrogenase (3-oxododecanoyl-CoA) (HACD5), EC 1.1.1.35
   3-Oxododecanoyl-CoA + H+ + NADH <-> (S)-3-Hydroxydodecanoyl-CoA + NAD+  (cytosol)
   Genes: Brachyspira_aalborgi_PC5587_u__.RAST.CDS.1597 and unknown gene

18. 3-hydroxyacyl-CoA dehydrogenase (3-oxotetradecanoyl-CoA) (HACD6), EC 1.1.1.35
   3-Oxotetradecanoyl-CoA + H+ + NADH <-> (S)-3-Hydroxytetradecanoyl-CoA + NAD+  (cytosol)
   Genes: Brachyspira_aalborgi_PC5587_u__.RAST.CDS.1597 and unknown gene

19. 3-hydroxyacyl-CoA dehydrogenase (3-oxohexadecanoyl-CoA) (HACD7), EC 1.1.1.35
   3-oxopalmitoyl-CoA(4-) + H+ + NADH <-> (S)-3-Hydroxyhexadecanoyl-CoA + NAD+  (cytosol)
   Genes: Brachyspira_aalborgi_PC5587_u__.RAST.CDS.1597 and unknown gene

20. 3-hydroxyacyl-CoA dehydrogenase (2-Methylacetoacetyl-CoA) (HACD9), EC 1.1.1.35
   (2S,3S)-3-hydroxy-2-methylbutanoyl-CoA(4-) + NAD+ <-> 2-methylacetoacetyl-CoA(4-) + H+ + NADH  (cytosol)
   Genes: Brachyspira_aalborgi_PC5587_u__.RAST.CDS.1597 and unknown gene

21. 3-hydroxyadipyl-CoA dehydrogenase (NADH) (HADPCOADH3), EC 1.1.1.35
   (3S)-3-Hydroxyadipyl-CoA + NAD+ -> H+ + NADH + 3-Oxoadipyl-CoA  (cytosol)
   Genes: unknown gene and Brachyspira_aalborgi_PC5587_u__.RAST.CDS.1597

22. 10-methyl-3-hydroxy-dodecanoyl-ACP hydro-lyase (3HAD10M12), EC 4.2.1.59
   10-methyl-3-hydroxy-dodecanoyl-ACP -> 10-methyl-trans-dodec-2-enoyl-ACP + H2O  (cytosol)

23. 10mtddec2eACP[c][e]:nad[c]P+ oxidoreductase (A-specific) (EAR10M12), EC 1.3.1.10
   10-methyl-trans-dodec-2-enoyl-ACP + H+ + NADPH -> 10-methyl-dodecanoyl-ACP + NADP+  (cytosol)

24. 10-methyl-dodecanoyl-ACPmalonyl-[acyl-carrier-protein] C-acyltransferase (decarboxylating) (3OAS10M12), EC 2.3.1.41
   10-methyl-dodecanoyl-ACP + H+ + Malonyl-[acyl-carrier protein] -> 12-methyl-3-oxo-tetra-decanoyl-ACP + acyl carrier protein + CO2  (cytosol)
   Genes: (Brachyspira_aalborgi_PC5587_u__.RAST.CDS.1253 or Brachyspira_aalborgi_PC5587_u__.RAST.CDS.1586 or Brachyspira_aalborgi_PC5587_u__.RAST.CDS.799) and Brachyspira_aalborgi_PC5587_u__.RAST.CDS.1663

25. 12-methyl-3-oxo-tetra-decanoyl-ACPNADP+ oxidoreductase (3OAR12M14), EC 1.1.1.100
   12-methyl-3-oxo-tetra-decanoyl-ACP + H+ + NADPH <-> 12-methyl-3-hydroxy-tetra-decanoyl-ACP + NADP+  (cytosol)
   Genes: Brachyspira_aalborgi_PC5587_u__.RAST.CDS.1661

26. 12-methyl-3-hydroxy-tetra-decanoyl-ACP hydro-lyase (3HAD12M14), EC 4.2.1.59
   12-methyl-3-hydroxy-tetra-decanoyl-ACP -> 12-methyl-trans-tetra-dec-2-enoyl-ACP + H2O  (cytosol)

27. 12mtmrs2eACP[c][e]:nad[c]P+ oxidoreductase (A-specific) (EAR12M14), EC 1.3.1.10
   12-methyl-trans-tetra-dec-2-enoyl-ACP + H+ + NADPH -> 12-methyl-tetra-decanoyl-ACP + NADP+  (cytosol)

28. 12-methyl-tetra-decanoyl-ACPmalonyl-[acyl-carrier-protein] C-acyltransferase (decarboxylating) (3OAS12M14), EC 2.3.1.41
   12-methyl-tetra-decanoyl-ACP + H+ + Malonyl-[acyl-carrier protein] -> 14-methyl-3-oxo-hexa-decanoyl-ACP + acyl carrier protein + CO2  (cytosol)
   Genes: (Brachyspira_aalborgi_PC5587_u__.RAST.CDS.1253 or Brachyspira_aalborgi_PC5587_u__.RAST.CDS.799 or Brachyspira_aalborgi_PC5587_u__.RAST.CDS.1586) and Brachyspira_aalborgi_PC5587_u__.RAST.CDS.1663

29. 14-methyl-3-oxo-hexa-decanoyl-ACPNADP+ oxidoreductase (3OAR14M16), EC 1.1.1.100
   14-methyl-3-oxo-hexa-decanoyl-ACP + H+ + NADPH <-> 14-methyl-3-hydroxy-hexa-decanoyl-ACP + NADP+  (cytosol)
   Genes: Brachyspira_aalborgi_PC5587_u__.RAST.CDS.1661

30. 14-methyl-3-hydroxy-hexa-decanoyl-ACP hydro-lyase (3HAD14M16), EC 4.2.1.59
   14-methyl-3-hydroxy-hexa-decanoyl-ACP -> 14-methyl-trans-hexa-dec-2-enoyl-ACP + H2O  (cytosol)

31. 14mtpalm2eACP[c][e]:nad[c]P+ oxidoreductase (A-specific) (EAR14M16), EC 1.3.1.10
   14-methyl-trans-hexa-dec-2-enoyl-ACP + H+ + NADPH -> 14-methyl-hexa-decanoyl-ACP + NADP+  (cytosol)

32. Fatty-acyl-ACP synthase (n-C14:0ACP), reversed (FAS140ACPrev)
   acyl carrier protein + CO2 + H2O + Myristoyl-ACP (n-C14:0ACP) + 2 NADP+ -> Dodecanoyl-ACP (n-C12:0ACP) + 3 H+ + Malonyl-[acyl-carrier protein] + 2 NADPH  (cytosol)

33. 3-oxoacyl-[acyl-carrier-protein] synthase (n-C14:0) (3OAS140), EC 2.3.1.41
   Dodecanoyl-ACP (n-C12:0ACP) + H+ + Malonyl-[acyl-carrier protein] -> 3-Oxotetradecanoyl-[acyl-carrier protein] + acyl carrier protein + CO2  (cytosol)
   Genes: (Brachyspira_aalborgi_PC5587_u__.RAST.CDS.1253 or Brachyspira_aalborgi_PC5587_u__.RAST.CDS.799 or Brachyspira_aalborgi_PC5587_u__.RAST.CDS.1586) and Brachyspira_aalborgi_PC5587_u__.RAST.CDS.1663

34. 3-oxoacyl-[acyl-carrier-protein] reductase (n-C14:0) (3OAR140), EC 1.1.1.100
   3-Oxotetradecanoyl-[acyl-carrier protein] + H+ + NADPH <-> (R)-3-Hydroxytetradecanoyl-[acyl-carrier protein] + NADP+  (cytosol)
   Genes: Brachyspira_aalborgi_PC5587_u__.RAST.CDS.1661

35. 3-oxoacyl-[acyl-carrier-protein] synthase (n-C10:0) (3OAS100), EC 2.3.1.41
   H+ + Malonyl-[acyl-carrier protein] + Octanoyl-ACP (n-C8:0ACP) -> 3-Oxodecanoyl-[acyl-carrier protein] + acyl carrier protein + CO2  (cytosol)
   Genes: Brachyspira_aalborgi_PC5587_u__.RAST.CDS.1663 and (Brachyspira_aalborgi_PC5587_u__.RAST.CDS.799 or Brachyspira_aalborgi_PC5587_u__.RAST.CDS.1586 or Brachyspira_aalborgi_PC5587_u__.RAST.CDS.1253)

36. 3-oxoacyl-[acyl-carrier-protein] reductase (n-C10:0) (3OAR100), EC 1.1.1.100
   3-Oxodecanoyl-[acyl-carrier protein] + H+ + NADPH <-> (R)-3-Hydroxydecanoyl-[acyl-carrier protein] + NADP+  (cytosol)
   Genes: Brachyspira_aalborgi_PC5587_u__.RAST.CDS.1661

37. 10-methyl-undecanoyl-ACPmalonyl-[acyl-carrier-protein] C-acyltransferase (decarboxylating) (3OAS10M11), EC 2.3.1.41
   10-methyl-undecanoyl-ACP + H+ + Malonyl-[acyl-carrier protein] -> 12-methyl-3-oxo-tridecanoyl-ACP + acyl carrier protein + CO2  (cytosol)
   Genes: Brachyspira_aalborgi_PC5587_u__.RAST.CDS.1663 and (Brachyspira_aalborgi_PC5587_u__.RAST.CDS.799 or Brachyspira_aalborgi_PC5587_u__.RAST.CDS.1586 or Brachyspira_aalborgi_PC5587_u__.RAST.CDS.1253)

38. 12-methyl-3-oxo-tridecanoyl-ACPNADP+ oxidoreductase (3OAR12M13), EC 1.1.1.100
   12-methyl-3-oxo-tridecanoyl-ACP + H+ + NADPH <-> 12-methyl-3-hydroxy-tridecanoyl-ACP + NADP+  (cytosol)
   Genes: Brachyspira_aalborgi_PC5587_u__.RAST.CDS.1661

39. 11-methyl-dodecanoyl-ACPmalonyl-[acyl-carrier-protein] C-acyltransferase (decarboxylating) (3OAS11M12), EC 2.3.1.41
   11-methyl-dodecanoyl-ACP + H+ + Malonyl-[acyl-carrier protein] -> 13-methyl-3-oxo-tetra-decanoyl-ACP + acyl carrier protein + CO2  (cytosol)
   Genes: (Brachyspira_aalborgi_PC5587_u__.RAST.CDS.1253 or Brachyspira_aalborgi_PC5587_u__.RAST.CDS.799 or Brachyspira_aalborgi_PC5587_u__.RAST.CDS.1586) and Brachyspira_aalborgi_PC5587_u__.RAST.CDS.1663

40. 13-methyl-3-oxo-tetra-decanoyl-ACPNADP+ oxidoreductase (3OAR13M14), EC 1.1.1.100
   13-methyl-3-oxo-tetra-decanoyl-ACP + H+ + NADPH <-> 13-methyl-3-hydroxy-tetra-decanoyl-ACP + NADP+  (cytosol)
   Genes: Brachyspira_aalborgi_PC5587_u__.RAST.CDS.1661

41. 13-methyl-3-hydroxy-tetra-decanoyl-ACP hydro-lyase (3HAD13M14), EC 4.2.1.59
   13-methyl-3-hydroxy-tetra-decanoyl-ACP -> 13-methyl-trans-tetra-dec-2-enoyl-ACP + H2O  (cytosol)

42. 13-methyl-trans-tetra-dec-2-enoyl-ACPNAD+ oxidoreductase (A-specific) (EAR13M14x), EC 1.3.1.9
   13-methyl-trans-tetra-dec-2-enoyl-ACP + H+ + NADH -> 13-methyl-tetra-decanoyl-ACP + NAD+  (cytosol)

43. 13-methyl-tetra-decanoyl-ACPmalonyl-[acyl-carrier-protein] C-acyltransferase (decarboxylating) (3OAS13M14), EC 2.3.1.41
   13-methyl-tetra-decanoyl-ACP + H+ + Malonyl-[acyl-carrier protein] -> 15-methyl-3-oxo-hexa-decanoyl-ACP + acyl carrier protein + CO2  (cytosol)
   Genes: (Brachyspira_aalborgi_PC5587_u__.RAST.CDS.1253 or Brachyspira_aalborgi_PC5587_u__.RAST.CDS.799 or Brachyspira_aalborgi_PC5587_u__.RAST.CDS.1586) and Brachyspira_aalborgi_PC5587_u__.RAST.CDS.1663

44. 15-methyl-3-oxo-hexa-decanoyl-ACPNADP+ oxidoreductase (3OAR15M16), EC 1.1.1.100
   15-methyl-3-oxo-hexa-decanoyl-ACP + H+ + NADPH <-> 15-methyl-3-hydroxy-hexa-decanoyl-ACP + NADP+  (cytosol)
   Genes: Brachyspira_aalborgi_PC5587_u__.RAST.CDS.1661

45. 15-methyl-3-hydroxy-hexa-decanoyl-ACP hydro-lyase (3HAD15M16), EC 4.2.1.59
   15-methyl-3-hydroxy-hexa-decanoyl-ACP -> 15-methyl-trans-hexa-dec-2-enoyl-ACP + H2O  (cytosol)

46. 15mtpalm2eACP[c][e]:nad[c]P+ oxidoreductase (A-specific) (EAR15M16), EC 1.3.1.10
   15-methyl-trans-hexa-dec-2-enoyl-ACP + H+ + NADPH -> 15-methyl-hexa-decanoyl-ACP + NADP+  (cytosol)

47. 3-oxoacyl-[acyl-carrier-protein] synthase (n-C12:0) (3OAS120), EC 2.3.1.41
   Decanoyl-ACP (n-C10:0ACP) + H+ + Malonyl-[acyl-carrier protein] -> 3-Oxododecanoyl-[acyl-carrier protein] + acyl carrier protein + CO2  (cytosol)
   Genes: (Brachyspira_aalborgi_PC5587_u__.RAST.CDS.1586 or Brachyspira_aalborgi_PC5587_u__.RAST.CDS.799 or Brachyspira_aalborgi_PC5587_u__.RAST.CDS.1253) and Brachyspira_aalborgi_PC5587_u__.RAST.CDS.1663

48. 3-oxoacyl-[acyl-carrier-protein] reductase (n-C12:0) (3OAR120), EC 1.1.1.100
   3-Oxododecanoyl-[acyl-carrier protein] + H+ + NADPH <-> (R)-3-Hydroxydodecanoyl-[acyl-carrier protein] + NADP+  (cytosol)
   Genes: Brachyspira_aalborgi_PC5587_u__.RAST.CDS.1661

49. 12-methyl-tridecanoyl-ACPmalonyl-[acyl-carrier-protein] C-acyltransferase (decarboxylating) (3OAS12M13), EC 2.3.1.41
   12-methyl-tridecanoyl-ACP + H+ + Malonyl-[acyl-carrier protein] -> 14-methyl-3-oxo-pentadecanoyl-ACP + acyl carrier protein + CO2  (cytosol)
   Genes: Brachyspira_aalborgi_PC5587_u__.RAST.CDS.1663 and (Brachyspira_aalborgi_PC5587_u__.RAST.CDS.1586 or Brachyspira_aalborgi_PC5587_u__.RAST.CDS.799 or Brachyspira_aalborgi_PC5587_u__.RAST.CDS.1253)

50. 14-methyl-3-oxo-pentadecanoyl-ACPNADP+ oxidoreductase (3OAR14M15), EC 1.1.1.100
   14-methyl-3-oxo-pentadecanoyl-ACP + H+ + NADPH <-> 14-methyl-3-hydroxy-pentadecanoyl-ACP + NADP+  (cytosol)
   Genes: Brachyspira_aalborgi_PC5587_u__.RAST.CDS.1661

51. 3-oxoacyl-[acyl-carrier-protein] synthase (n-C16:0) (3OAS160), EC 2.3.1.41
   H+ + Malonyl-[acyl-carrier protein] + Myristoyl-ACP (n-C14:0ACP) -> 3-Oxohexadecanoyl-[acyl-carrier protein] + acyl carrier protein + CO2  (cytosol)
   Genes: Brachyspira_aalborgi_PC5587_u__.RAST.CDS.1663 and (Brachyspira_aalborgi_PC5587_u__.RAST.CDS.1586 or Brachyspira_aalborgi_PC5587_u__.RAST.CDS.799 or Brachyspira_aalborgi_PC5587_u__.RAST.CDS.1253)

52. 3-oxoacyl-[acyl-carrier-protein] reductase (n-C16:0) (3OAR160), EC 1.1.1.100
   3-Oxohexadecanoyl-[acyl-carrier protein] + H+ + NADPH <-> R-3-hydroxypalmitoyl-[acyl-carrier protein] + NADP+  (cytosol)
   Genes: Brachyspira_aalborgi_PC5587_u__.RAST.CDS.1661

53. 3-oxoacyl-[acyl-carrier-protein] synthase (n-C18:0) (3OAS180), EC 2.3.1.41
   H+ + Malonyl-[acyl-carrier protein] + Palmitoyl-ACP (n-C16:0ACP) -> 3-Oxooctadecanoyl-[acyl-carrier protein] + acyl carrier protein + CO2  (cytosol)
   Genes: (Brachyspira_aalborgi_PC5587_u__.RAST.CDS.1253 or Brachyspira_aalborgi_PC5587_u__.RAST.CDS.799 or Brachyspira_aalborgi_PC5587_u__.RAST.CDS.1586) and Brachyspira_aalborgi_PC5587_u__.RAST.CDS.1663

54. 3-oxoacyl-[acyl-carrier-protein] reductase (n-C18:0) (3OAR180), EC 1.1.1.100
   3-Oxooctadecanoyl-[acyl-carrier protein] + H+ + NADPH <-> (R)-3-Hydroxyoctadecanoyl-[acyl-carrier protein] + NADP+  (cytosol)
   Genes: Brachyspira_aalborgi_PC5587_u__.RAST.CDS.1661

55. 2-methylpropionyl-ACPmalonyl-[acyl-carrier-protein] C-acyltransferase (decarboxylating) (3OAS2M3), EC 2.3.1.41
   2-methylpropionyl-ACP,isobutyryl-ACP + H+ + Malonyl-[acyl-carrier protein] -> 4-methyl-3-oxo-pentanoyl-ACP + acyl carrier protein + CO2  (cytosol)
   Genes: (Brachyspira_aalborgi_PC5587_u__.RAST.CDS.799 or Brachyspira_aalborgi_PC5587_u__.RAST.CDS.1586 or Brachyspira_aalborgi_PC5587_u__.RAST.CDS.1253) and Brachyspira_aalborgi_PC5587_u__.RAST.CDS.1663

56. 4-methyl-3-oxo-pentanoyl-ACPNADP+ oxidoreductase (3OAR4M5), EC 1.1.1.100
   4-methyl-3-oxo-pentanoyl-ACP + H+ + NADPH <-> 4-methyl-3-hydroxy-pentanoyl-ACP + NADP+  (cytosol)
   Genes: Brachyspira_aalborgi_PC5587_u__.RAST.CDS.1661

57. 3-methylbutanoyl-ACPmalonyl-[acyl-carrier-protein] C-acyltransferase (decarboxylating) (3OAS3M4), EC 2.3.1.41
   3-methylbutanoyl-ACP,isovaleryl-ACP + H+ + Malonyl-[acyl-carrier protein] -> 5-methyl-3-oxo-hexanoyl-ACP + acyl carrier protein + CO2  (cytosol)
   Genes: (Brachyspira_aalborgi_PC5587_u__.RAST.CDS.1586 or Brachyspira_aalborgi_PC5587_u__.RAST.CDS.799 or Brachyspira_aalborgi_PC5587_u__.RAST.CDS.1253) and Brachyspira_aalborgi_PC5587_u__.RAST.CDS.1663

58. 5-methyl-3-oxo-hexanoyl-ACPNADP+ oxidoreductase (3OAR5M6), EC 1.1.1.100
   5-methyl-3-oxo-hexanoyl-ACP + H+ + NADPH <-> 5-methyl-3-hydroxy-hexanoyl-ACP + NADP+  (cytosol)
   Genes: Brachyspira_aalborgi_PC5587_u__.RAST.CDS.1661

59. 5-methyl-3-hydroxy-hexanoyl-ACP hydro-lyase (3HAD5M6), EC 4.2.1.59
   5-methyl-3-hydroxy-hexanoyl-ACP -> 5-methyl-trans-hex-2-enoyl-ACP + H2O  (cytosol)

60. 5mthex2eACP[c][e]:nad[c]P+ oxidoreductase (A-specific) (EAR5M6), EC 1.3.1.10
   5-methyl-trans-hex-2-enoyl-ACP + H+ + NADPH -> 5-methyl-hexanoyl-ACP + NADP+  (cytosol)

61. 5-methyl-hexanoyl-ACPmalonyl-[acyl-carrier-protein] C-acyltransferase (decarboxylating) (3OAS5M6), EC 2.3.1.41
   5-methyl-hexanoyl-ACP + H+ + Malonyl-[acyl-carrier protein] -> 7-methyl-3-oxo-octanoyl-ACP + acyl carrier protein + CO2  (cytosol)
   Genes: Brachyspira_aalborgi_PC5587_u__.RAST.CDS.1663 and (Brachyspira_aalborgi_PC5587_u__.RAST.CDS.1253 or Brachyspira_aalborgi_PC5587_u__.RAST.CDS.1586 or Brachyspira_aalborgi_PC5587_u__.RAST.CDS.799)

62. 7-methyl-3-oxo-octanoyl-ACPNADP+ oxidoreductase (3OAR7M8), EC 1.1.1.100
   7-methyl-3-oxo-octanoyl-ACP + H+ + NADPH <-> 7-methyl-3-hydroxy-octanoyl-ACP + NADP+  (cytosol)
   Genes: Brachyspira_aalborgi_PC5587_u__.RAST.CDS.1661

63. 7-methyl-3-hydroxy-octanoyl-ACP hydro-lyase (3HAD7M8), EC 4.2.1.59
   7-methyl-3-hydroxy-octanoyl-ACP -> 7-methyl-trans-oct-2-enoyl-ACP + H2O  (cytosol)

64. 7mtoct2eACP[c][e]:nad[c]P+ oxidoreductase (A-specific) (EAR7M8), EC 1.3.1.10
   7-methyl-trans-oct-2-enoyl-ACP + H+ + NADPH -> 7-methyl-octanoyl-ACP + NADP+  (cytosol)

65. 7-methyl-octanoyl-ACPmalonyl-[acyl-carrier-protein] C-acyltransferase (decarboxylating) (3OAS7M8), EC 2.3.1.41
   7-methyl-octanoyl-ACP + H+ + Malonyl-[acyl-carrier protein] -> 9-methyl-3-oxo-decanoyl-ACP + acyl carrier protein + CO2  (cytosol)
   Genes: Brachyspira_aalborgi_PC5587_u__.RAST.CDS.1663 and (Brachyspira_aalborgi_PC5587_u__.RAST.CDS.799 or Brachyspira_aalborgi_PC5587_u__.RAST.CDS.1586 or Brachyspira_aalborgi_PC5587_u__.RAST.CDS.1253)

66. 9-methyl-3-oxo-decanoyl-ACPNADP+ oxidoreductase (3OAR9M10), EC 1.1.1.100
   9-methyl-3-oxo-decanoyl-ACP + H+ + NADPH <-> 9-methyl-3-hydroxy-decanoyl-ACP + NADP+  (cytosol)
   Genes: Brachyspira_aalborgi_PC5587_u__.RAST.CDS.1661

67. 9-methyl-3-hydroxy-decanoyl-ACP hydro-lyase (3HAD9M10), EC 4.2.1.59
   9-methyl-3-hydroxy-decanoyl-ACP -> 9-methyl-trans-dec-2-enoyl-ACP + H2O  (cytosol)

68. 9-methyl-trans-dec-2-enoyl-ACPNAD+ oxidoreductase (A-specific) (EAR9M10x), EC 1.3.1.9
   9-methyl-trans-dec-2-enoyl-ACP + H+ + NADH -> 9-methyl-decanoyl-ACP + NAD+  (cytosol)

69. 9-methyl-decanoyl-ACPmalonyl-[acyl-carrier-protein] C-acyltransferase (decarboxylating) (3OAS9M10), EC 2.3.1.41
   9-methyl-decanoyl-ACP + H+ + Malonyl-[acyl-carrier protein] -> 11-methyl-3-oxo-dodecanoyl-ACP + acyl carrier protein + CO2  (cytosol)
   Genes: Brachyspira_aalborgi_PC5587_u__.RAST.CDS.1663 and (Brachyspira_aalborgi_PC5587_u__.RAST.CDS.799 or Brachyspira_aalborgi_PC5587_u__.RAST.CDS.1586 or Brachyspira_aalborgi_PC5587_u__.RAST.CDS.1253)

70. 11-methyl-3-oxo-dodecanoyl-ACPNADP+ oxidoreductase (3OAR11M12), EC 1.1.1.100
   11-methyl-3-oxo-dodecanoyl-ACP + H+ + NADPH <-> 11-methyl-3-hydroxy-dodecanoyl-ACP + NADP+  (cytosol)
   Genes: Brachyspira_aalborgi_PC5587_u__.RAST.CDS.1661

71. 11-methyl-3-hydroxy-dodecanoyl-ACP hydro-lyase (3HAD11M12), EC 4.2.1.59
   11-methyl-3-hydroxy-dodecanoyl-ACP -> 11-methyl-trans-dodec-2-enoyl-ACP + H2O  (cytosol)

72. 11-methyl-trans-dodec-2-enoyl-ACPNAD+ oxidoreductase (A-specific) (EAR11M12x), EC 1.3.1.9
   11-methyl-trans-dodec-2-enoyl-ACP + H+ + NADH -> 11-methyl-dodecanoyl-ACP + NAD+  (cytosol)

73. 4-methyl-3-oxo-hexanoyl-ACPmalonyl-[acyl-carrier-protein] C-acyltransferase (decarboxylating) (3OAS4M3O6), EC 2.3.1.41
   2-methylbutanoyl-ACP,2-methylbutyryl-ACP + H+ + Malonyl-[acyl-carrier protein] -> 4-methyl-3-oxo-hexanoyl-ACP + acyl carrier protein + CO2  (cytosol)
   Genes: Brachyspira_aalborgi_PC5587_u__.RAST.CDS.1663 and (Brachyspira_aalborgi_PC5587_u__.RAST.CDS.1253 or Brachyspira_aalborgi_PC5587_u__.RAST.CDS.799 or Brachyspira_aalborgi_PC5587_u__.RAST.CDS.1586)

74. 4-methyl-3-oxo-hexanoyl-ACPNADP+ oxidoreductase (3OAR4M6), EC 1.1.1.100
   4-methyl-3-oxo-hexanoyl-ACP + H+ + NADPH <-> 4-methyl-3-hydroxy-hexanoyl-ACP + NADP+  (cytosol)
   Genes: Brachyspira_aalborgi_PC5587_u__.RAST.CDS.1661

75. 4-methyl-3-hydroxy-hexanoyl-ACP hydro-lyase (3HAD4M6), EC 4.2.1.59
   4-methyl-3-hydroxy-hexanoyl-ACP -> 4-methyl-trans-hex-2-enoyl-ACP + H2O  (cytosol)

76. 4mthex2eACP[c][e]:nad[c]P+ oxidoreductase (A-specific) (EAR4M6), EC 1.3.1.10
   4-methyl-trans-hex-2-enoyl-ACP + H+ + NADPH -> 4-methyl-hexanoyl-ACP + NADP+  (cytosol)

77. 4-methyl-hexanoyl-ACPmalonyl-[acyl-carrier-protein] C-acyltransferase (decarboxylating) (3OAS4M6), EC 2.3.1.41
   4-methyl-hexanoyl-ACP + H+ + Malonyl-[acyl-carrier protein] -> 6-methyl-3-oxo-octanoyl-ACP + acyl carrier protein + CO2  (cytosol)
   Genes: Brachyspira_aalborgi_PC5587_u__.RAST.CDS.1663 and (Brachyspira_aalborgi_PC5587_u__.RAST.CDS.1253 or Brachyspira_aalborgi_PC5587_u__.RAST.CDS.1586 or Brachyspira_aalborgi_PC5587_u__.RAST.CDS.799)

78. 6-methyl-3-oxo-octanoyl-ACPNADP+ oxidoreductase (3OAR6M8), EC 1.1.1.100
   6-methyl-3-oxo-octanoyl-ACP + H+ + NADPH <-> 6-methyl-3-hydroxy-octanoyl-ACP + NADP+  (cytosol)
   Genes: Brachyspira_aalborgi_PC5587_u__.RAST.CDS.1661

79. 6-methyl-3-hydroxy-octanoyl-ACP hydro-lyase (3HAD6M8), EC 4.2.1.59
   6-methyl-3-hydroxy-octanoyl-ACP -> 6-methyl-trans-oct-2-enoyl-ACP + H2O  (cytosol)

80. 6-methyl-trans-oct-2-enoyl-ACPNAD+ oxidoreductase (A-specific) (EAR6M8x), EC 1.3.1.9
   6-methyl-trans-oct-2-enoyl-ACP + H+ + NADH -> 6-methyl-octanoyl-ACP + NAD+  (cytosol)

81. 6-methyl-octanoyl-ACPmalonyl-[acyl-carrier-protein] C-acyltransferase (decarboxylating) (3OAS6M8), EC 2.3.1.41
   6-methyl-octanoyl-ACP + H+ + Malonyl-[acyl-carrier protein] -> 8-methyl-3-oxo-decanoyl-ACP + acyl carrier protein + CO2  (cytosol)
   Genes: (Brachyspira_aalborgi_PC5587_u__.RAST.CDS.799 or Brachyspira_aalborgi_PC5587_u__.RAST.CDS.1586 or Brachyspira_aalborgi_PC5587_u__.RAST.CDS.1253) and Brachyspira_aalborgi_PC5587_u__.RAST.CDS.1663

82. 8-methyl-3-oxo-decanoyl-ACPNADP+ oxidoreductase (3OAR8M10), EC 1.1.1.100
   8-methyl-3-oxo-decanoyl-ACP + H+ + NADPH <-> 8-methyl-3-hydroxy-decanoyl-ACP + NADP+  (cytosol)
   Genes: Brachyspira_aalborgi_PC5587_u__.RAST.CDS.1661

83. 8-methyl-3-hydroxy-decanoyl-ACP hydro-lyase (3HAD8M10), EC 4.2.1.59
   8-methyl-3-hydroxy-decanoyl-ACP -> 8-methyl-trans-dec-2-enoyl-ACP + H2O  (cytosol)

84. 8-methyl-trans-dec-2-enoyl-ACPNAD+ oxidoreductase (A-specific) (EAR8M10x), EC 1.3.1.9
   8-methyl-trans-dec-2-enoyl-ACP + H+ + NADH -> 8-methyl-decanoyl-ACP + NAD+  (cytosol)

85. 8-methyl-decanoyl-ACPmalonyl-[acyl-carrier-protein] C-acyltransferase (decarboxylating) (3OAS8M10), EC 2.3.1.41
   8-methyl-decanoyl-ACP + H+ + Malonyl-[acyl-carrier protein] -> 10-methyl-3-oxo-dodecanoyl-ACP + acyl carrier protein + CO2  (cytosol)
   Genes: (Brachyspira_aalborgi_PC5587_u__.RAST.CDS.799 or Brachyspira_aalborgi_PC5587_u__.RAST.CDS.1586 or Brachyspira_aalborgi_PC5587_u__.RAST.CDS.1253) and Brachyspira_aalborgi_PC5587_u__.RAST.CDS.1663

86. 10-methyl-3-oxo-dodecanoyl-ACPNADP+ oxidoreductase (3OAR10M12), EC 1.1.1.100
   10-methyl-3-oxo-dodecanoyl-ACP + H+ + NADPH <-> 10-methyl-3-hydroxy-dodecanoyl-ACP + NADP+  (cytosol)
   Genes: Brachyspira_aalborgi_PC5587_u__.RAST.CDS.1661

87. 4-methyl-pentanoyl-ACPmalonyl-[acyl-carrier-protein] C-acyltransferase (decarboxylating) (3OAS4M5), EC 2.3.1.41
   4-methyl-pentanoyl-ACP + H+ + Malonyl-[acyl-carrier protein] -> 6-methyl-3-oxo-heptanoyl-ACP + acyl carrier protein + CO2  (cytosol)
   Genes: (Brachyspira_aalborgi_PC5587_u__.RAST.CDS.1253 or Brachyspira_aalborgi_PC5587_u__.RAST.CDS.799 or Brachyspira_aalborgi_PC5587_u__.RAST.CDS.1586) and Brachyspira_aalborgi_PC5587_u__.RAST.CDS.1663

88. 6-methyl-3-oxo-heptanoyl-ACPNADP+ oxidoreductase (3OAR6M7), EC 1.1.1.100
   6-methyl-3-oxo-heptanoyl-ACP + H+ + NADPH <-> 6-methyl-3-hydroxy-heptanoyl-ACP + NADP+  (cytosol)
   Genes: Brachyspira_aalborgi_PC5587_u__.RAST.CDS.1661

89. 3-oxoacyl-[acyl-carrier-protein] synthase (n-C6:0) (3OAS60), EC 2.3.1.41
   Butyryl-ACP (n-C4:0ACP) + H+ + Malonyl-[acyl-carrier protein] -> 3-Oxohexanoyl-[acyl-carrier protein] + acyl carrier protein + CO2  (cytosol)
   Genes: (Brachyspira_aalborgi_PC5587_u__.RAST.CDS.1253 or Brachyspira_aalborgi_PC5587_u__.RAST.CDS.1586 or Brachyspira_aalborgi_PC5587_u__.RAST.CDS.799) and Brachyspira_aalborgi_PC5587_u__.RAST.CDS.1663

90. 3-oxoacyl-[acyl-carrier-protein] reductase (n-C6:0) (3OAR60), EC 1.1.1.100
   3-Oxohexanoyl-[acyl-carrier protein] + H+ + NADPH <-> (R)-3-Hydroxyhexanoyl-[acyl-carrier protein] + NADP+  (cytosol)
   Genes: Brachyspira_aalborgi_PC5587_u__.RAST.CDS.1661

91. 6-methyl-heptanoyl-ACPmalonyl-[acyl-carrier-protein] C-acyltransferase (decarboxylating) (3OAS6M7), EC 2.3.1.41
   6-methyl-heptanoyl-ACP + H+ + Malonyl-[acyl-carrier protein] -> 8-methyl-3-oxo-nonanoyl-ACP + acyl carrier protein + CO2  (cytosol)
   Genes: Brachyspira_aalborgi_PC5587_u__.RAST.CDS.1663 and (Brachyspira_aalborgi_PC5587_u__.RAST.CDS.1586 or Brachyspira_aalborgi_PC5587_u__.RAST.CDS.799 or Brachyspira_aalborgi_PC5587_u__.RAST.CDS.1253)

92. 8-methyl-3-oxo-nonanoyl-ACPNADP+ oxidoreductase (3OAR8M9), EC 1.1.1.100
   8-methyl-3-oxo-nonanoyl-ACP + H+ + NADPH <-> 8-methyl-3-hydroxy-nonanoyl-ACP + NADP+  (cytosol)
   Genes: Brachyspira_aalborgi_PC5587_u__.RAST.CDS.1661

93. 3-oxoacyl-[acyl-carrier-protein] synthase (n-C8:0) (3OAS80), EC 2.3.1.41
   H+ + Hexanoyl-ACP (n-C6:0ACP) + Malonyl-[acyl-carrier protein] -> 3-Oxooctanoyl-[acyl-carrier protein] + acyl carrier protein + CO2  (cytosol)
   Genes: Brachyspira_aalborgi_PC5587_u__.RAST.CDS.1663 and (Brachyspira_aalborgi_PC5587_u__.RAST.CDS.1586 or Brachyspira_aalborgi_PC5587_u__.RAST.CDS.799 or Brachyspira_aalborgi_PC5587_u__.RAST.CDS.1253)

94. 3-oxoacyl-[acyl-carrier-protein] reductase (n-C8:0) (3OAR80), EC 1.1.1.100
   3-Oxooctanoyl-[acyl-carrier protein] + H+ + NADPH <-> (R)-3-Hydroxyoctanoyl-[acyl-carrier protein] + NADP+  (cytosol)
   Genes: Brachyspira_aalborgi_PC5587_u__.RAST.CDS.1661

95. 8-methyl-nonanoyl-ACPmalonyl-[acyl-carrier-protein] C-acyltransferase (decarboxylating) (3OAS8M9), EC 2.3.1.41
   8-methyl-nonanoyl-ACP + H+ + Malonyl-[acyl-carrier protein] -> 10-methyl-3-oxo-undecanoyl-ACP + acyl carrier protein + CO2  (cytosol)
   Genes: Brachyspira_aalborgi_PC5587_u__.RAST.CDS.1663 and (Brachyspira_aalborgi_PC5587_u__.RAST.CDS.1253 or Brachyspira_aalborgi_PC5587_u__.RAST.CDS.1586 or Brachyspira_aalborgi_PC5587_u__.RAST.CDS.799)

96. 10-methyl-3-oxo-undecanoyl-ACPNADP+ oxidoreductase (3OAR10M11), EC 1.1.1.100
   10-methyl-3-oxo-undecanoyl-ACP + H+ + NADPH <-> 10-methyl-3-hydroxy-undecanoyl-ACP + NADP+  (cytosol)
   Genes: Brachyspira_aalborgi_PC5587_u__.RAST.CDS.1661

97. beta-ketoacyl-ACP synthase (KAS14), EC 2.3.1.41
   Acetyl-ACP + H+ + Malonyl-[acyl-carrier protein] -> acyl carrier protein + Acetoacetyl-ACP + CO2  (cytosol)
   Genes: Brachyspira_aalborgi_PC5587_u__.RAST.CDS.1663 and (Brachyspira_aalborgi_PC5587_u__.RAST.CDS.799 or Brachyspira_aalborgi_PC5587_u__.RAST.CDS.1586 or Brachyspira_aalborgi_PC5587_u__.RAST.CDS.1253)

98. 3-oxoacyl-[acyl-carrier-protein] reductase (n-C4:0) (3OAR40), EC 1.1.1.100
   Acetoacetyl-ACP + H+ + NADPH <-> (3R)-3-Hydroxyacyl-[acyl-carrier protein] + NADP+  (cytosol)
   Genes: Brachyspira_aalborgi_PC5587_u__.RAST.CDS.1661